# RNA polymerase - Streptomyces mirabilis
KEGG pathway smib03020
Organism: Streptomyces mirabilis (Prokaryotes > Bacteria > Actinomycetota > Streptomyces)
The steps and any description are KEGG's general ones. This genome's genes are matched to them by orthology.
Only part of this genome's gene assignments is listed here.
Class: Genetic Information Processing > Transcription

Genes:
SMIR_14485: DNA-directed RNA polymerase subunit alpha [K03040; EC 2.7.7.6]
rpoB (SMIR_14755): (GenBank) DNA-directed RNA polymerase subunit beta [K03043; EC 2.7.7.6]
SMIR_14750: DNA-directed RNA polymerase subunit beta' [K03046; EC 2.7.7.6]
SMIR_32570: DNA-directed RNA polymerase subunit omega [K03060; EC 2.7.7.6]
